Organism: Aneurinibacillus soli. Proteins placed by automatic annotation (unreviewed entries).

Sub-pathway: isopentenyl diphosphate from 1-deoxy-D-xylulose 5-phosphate
Step 1 of 6: 1-deoxy-D-xylulose-5-phosphate reductoisomerase (EC 1.1.1.267). Genes: dxr (CB4_01880, A0A0U5AVD0)
  2-C-methyl-D-erythritol 4-phosphate + NADP(+) = 1-deoxy-D-xylulose 5-phosphate + NADPH + H(+) [RHEA:13717]
Step 2 of 6: 2-C-methyl-D-erythritol 4-phosphate cytidylyltransferase (EC 2.7.7.60). Genes: ispD (CB4_00248, A0A0U5AVC2)
  2-C-methyl-D-erythritol 4-phosphate + CTP + H(+) = 4-CDP-2-C-methyl-D-erythritol + diphosphate [RHEA:13429]
Step 3 of 6: 4-(cytidine 5'-diphospho)-2-C-methyl-D-erythritol kinase (EC 2.7.1.148). Genes: ispE (CB4_00305, A0A0U4WBH4)
  4-CDP-2-C-methyl-D-erythritol + ATP = 4-CDP-2-C-methyl-D-erythritol 2-phosphate + ADP + H(+) [RHEA:18437]
Step 4 of 6: 2-C-methyl-D-erythritol 2,4-cyclodiphosphate synthase (EC 4.6.1.12). Genes: ispF (CB4_00247, A0A0U5AQR9)
  4-CDP-2-C-methyl-D-erythritol 2-phosphate = 2-C-methyl-D-erythritol 2,4-cyclic diphosphate + CMP [RHEA:23864]
Step 5 of 6: (E)-4-hydroxy-3-methylbut-2-enyl-diphosphate synthase (flavodoxin) (EC 1.17.7.3). Genes: ispG (CB4_02512, A0A0U5B185)
  (2E)-4-hydroxy-3-methylbut-2-enyl diphosphate + oxidized [flavodoxin] + H2O + 2 H(+) = 2-C-methyl-D-erythritol 2,4-cyclic diphosphate + reduced [flavodoxin] [RHEA:43604]
Step 6 of 6: 4-hydroxy-3-methylbut-2-enyl diphosphate reductase (EC 1.17.7.4). Genes: ispH (CB4_00874, A0A0U4WD44)
  dimethylallyl diphosphate + 2 oxidized [2Fe-2S]-[ferredoxin] + H2O = (2E)-4-hydroxy-3-methylbut-2-enyl diphosphate + 2 reduced [2Fe-2S]-[ferredoxin] + 2 H(+) [RHEA:24825]
  isopentenyl diphosphate + 2 oxidized [2Fe-2S]-[ferredoxin] + H2O = (2E)-4-hydroxy-3-methylbut-2-enyl diphosphate + 2 reduced [2Fe-2S]-[ferredoxin] + 2 H(+) [RHEA:24488]

Pathway: isopentenyl diphosphate biosynthesis via DXP pathway (isoprenoid biosynthesis) in Aneurinibacillus soli.
